DTTP biosynthesis in Solibacillus silvestris StLB046

Class: Pyrimidine metabolism. Proteins placed by automatic annotation (unreviewed entries).

Member: thymidylate synthase (EC 2.1.1.45). Genes: thyA (SSIL_2085, F2F4U3)
  dUMP + (6R)-5,10-methylene-5,6,7,8-tetrahydrofolate = 7,8-dihydrofolate + dTMP [RHEA:12104]
